Chromatin organisation > chromatin structure > DNA bridging
Glycine max, MapMan bin assignment (PLAZA 5.0)

Identifier: 12.1.2
Parent bin: Chromatin organisation > chromatin structure
Child terms with annotated genes: Chromatin organisation > chromatin structure > DNA bridging > linker histone (H1) (7)

Chromatin organisation > chromatin structure > DNA bridging > linker histone (H1) (7):
LOC100775944 Glyma.10G015700 LOC100306187 LOC100810590 LOC100795994 LOC100785055 LOC100797229
